One subsystem of iCEL1273 (Mouse-GEM), a genome-scale metabolic model of Caenorhabditis elegans: 15 reactions and 29 genes.

1. Pyruvate:carbon-dioxide ligase (ADP-forming)
   Pyruvate + ATP + Bicarbonate => H+ + ADP + Phosphate + Oxaloacetate  (mitochondria)
   Genes: pyc-1
   Note: GENE_LIST: pyc-1
Equation: [m] : atp + pyr + hco3 = adp + pi + oaa + h

2. acetyl-CoA:oxaloacetate C-acetyltransferase (thioester-hydrolysing)
   Acetyl-CoA + H2O + Oxaloacetate => Coenzyme A + H+ + Citrate  (mitochondria)
   Genes: cts-1
   Note: GENE_LIST: cts-1
Equation: [m] : accoa + h2o + oaa = cit + coa + h

3. isocitrate hydro-lyase (cis-aconitate-forming)
   Citrate <=> Isocitrate  (mitochondria)
   Genes: aco-2
   Note: GENE_LIST: aco-2
Equation: [m] : cit = icit

4. Isocitrate:NADP+ oxidoreductase
   Isocitrate + Nicotinamide adenine dinucleotide phosphate => CO2 + 2-Oxoglutarate + Nicotinamide adenine dinucleotide phosphate - reduced  (mitochondria)
   Genes: idh-1 or idh-2
   Note: GENE_LIST: idh-2; idh-1
Equation: [m] : icit + nadp = akg + co2 + nadph

5. 2-oxoglutarate dehydrogenase
   Coenzyme A + Nicotinamide adenine dinucleotide + 2-Oxoglutarate => CO2 + Nicotinamide adenine dinucleotide - reduced + Succinyl-CoA  (mitochondria)
   Genes: (ogdh-1 and ogdh-2 [ZK836.2]) and dlst-1 and dld-1
   Note: GENE_LIST: dlst-1; ogdh-1; ZK836.2; dld-1
Equation: [m] : akg + coa + nad = co2 + nadh + succoa

6. Succinate:CoA ligase (GDP-forming)
   Coenzyme A + GTP + Succinate <=> Phosphate + Succinyl-CoA + GDP  (mitochondria)
   Genes: (sucl-1 or sucl-2) and sucg-1
   Note: GENE_LIST: sucl-2; sucl-1; sucg-1
Equation: [m] : gtp + succ + coa = gdp + pi + succoa

7. Succinate:CoA ligase (ADP-forming)
   Coenzyme A + ATP + Succinate <=> ADP + Phosphate + Succinyl-CoA  (mitochondria)
   Genes: (sucl-1 or sucl-2) and suca-1
   Note: GENE_LIST: sucl-1; sucl-2; suca-1
Equation: [m] : atp + succ + coa = adp + pi + succoa

8. Isocitrate:NAD+ oxidoreductase (decarboxylating)
   Nicotinamide adenine dinucleotide + Isocitrate => CO2 + Nicotinamide adenine dinucleotide - reduced + 2-Oxoglutarate  (mitochondria)
   Genes: idha-1 or idhb-1 or idhg-1 or idhg-2
   Note: GENE_LIST: idhg-1; idhb-1; idha-1; idhg-2
Equation: [m] : icit + nad = akg + co2 + nadh

9. (S)-malate:NAD+ oxidoreductase
   Nicotinamide adenine dinucleotide + L-Malate <=> Nicotinamide adenine dinucleotide - reduced + H+ + Oxaloacetate  (mitochondria)
   Genes: mdh-1 or mdh-2
   Note: GENE_LIST: mdh-2; mdh-1
Equation: [m] : mal-L + nad = oaa + nadh + h

10. acetyl-CoA:oxaloacetate C-acetyltransferase [(pro-S)-carboxymethyl-forming, ADP-phosphorylating]
   ATP + Coenzyme A + Citrate => ADP + Phosphate + Oxaloacetate + Acetyl-CoA  (cytosol)
   Genes: acly-2 or acly-1 [D1005.1]
   Note: GENE_LIST: acly-2; D1005.1
Equation: [c] : atp + cit + coa = adp + pi + accoa + oaa

11. citrate hydro-lyase (cis-aconitate-forming)
   Citrate <=> Isocitrate  (cytosol)
   Genes: aco-1
   Note: GENE_LIST: aco-1
Equation: [c] : cit = icit

12. Isocitrate:NADP+ oxidoreductase
   Nicotinamide adenine dinucleotide phosphate + Isocitrate => CO2 + Nicotinamide adenine dinucleotide phosphate - reduced + 2-Oxoglutarate  (cytosol)
   Genes: idh-1
   Note: GENE_LIST: idh-1
Equation: [c] : icit + nadp = akg + co2 + nadph

13. (S)-malate hydro-lyase (fumarate-forming)
   L-Malate <=> H2O + Fumarate  (mitochondria)
   Genes: fum-1
   Note: GENE_LIST: fum-1
Equation: [m] : mal-L = fum + h2o

14. fumarate reductase
   Fumarate + Rhodoquinonol-9 => Succinate + Rhodoquinone-9  (mitochondria)
   Genes: F48E8.3
   Note: GENE_LIST: F48E8.3
Equation: [m] : rq9h2 + fum = rq9 + succ

15. Succinate:ubiquinone oxidoreductase
   Succinate + Ubiquinone => Ubiquinol + Fumarate  (mitochondria)
   Genes: ((sdha-1 or sdha-2) and sdhb-1) and mev-1 and sdhd-1
   Note: GENE_LIST: sdha-1; sdha-2; mev-1; sdhd-1; sdhb-1
Equation: [m] : q + succ = qh2 + fum

Subsystem: Citrate cycle (TCA cycle)